Organism: Nocardioides oleivorans. Proteins placed by automatic annotation (unreviewed entries).

Sub-pathway: FMN from riboflavin (ATP route)
Step 1 of 1: riboflavin kinase (EC 2.7.1.26); FAD synthase (EC 2.7.7.2). Genes: EUA93_14530 (A0A4Q2S1E5)
  riboflavin + ATP = FMN + ADP + H(+) [RHEA:14357]
  FMN + ATP + H(+) = FAD + diphosphate [RHEA:17237]

Pathway: FMN biosynthesis (cofactor biosynthesis) in Nocardioides oleivorans.
